Glyoxylate and dicarboxylate metabolism - Nitrosococcus halophilus
KEGG pathway nhl00630
Organism: Nitrosococcus halophilus (Prokaryotes > Bacteria > other Gammaproteobacteria > Nitrosococcus)
Genes are placed on KEGG's reference pathway by orthology. The organism may not use every step.
Class: Metabolism > Carbohydrate metabolism

Photorespiration (module M00532, partly present)
1. D-Ribulose 1,5-bisphosphate => 2-Phosphoglycolate + 3-Phospho-D-glycerate. D-Ribulose 1,5-bisphosphate + Oxygen <=> 3-Phospho-D-glycerate + 2-Phosphoglycolate (R03140, EC 4.1.1.39). Catalysed by ribulose-bisphosphate carboxylase large chain: Nhal_3435, Nhal_3442; ribulose-bisphosphate carboxylase small chain: Nhal_3436, Nhal_3443.
2. 2-Phosphoglycolate => Glycolate. 2-Phosphoglycolate + H2O <=> Glycolate + Orthophosphate (R01334, EC 3.1.3.18). Catalysed by phosphoglycolate phosphatase: Nhal_2635, Nhal_0685.
3. Glycolate + Oxygen <=> Glyoxylate + Hydrogen peroxide (R00475, EC 1.1.3.15). Catalysed by glycolate dehydrogenase FAD-linked subunit: Nhal_2761; glycolate dehydrogenase FAD-binding subunit: Nhal_2670; glycolate dehydrogenase iron-sulfur subunit: Nhal_0846, Nhal_2667.
4. Hydrogen peroxide => Oxygen. 2 Hydrogen peroxide <=> Oxygen + 2 H2O (R00009, EC 1.11.1.6). Catalysed by catalase: Nhal_1142.
5. From the product of step 3: Glyoxylate + L-Glutamate => 2-Oxoglutarate + Glycine. Glycine + 2-Oxoglutarate <=> Glyoxylate + L-Glutamate (R00372, EC 2.6.1.44). Catalysed by alanine-glyoxylate transaminase / serine-glyoxylate transaminase / serine-pyruvate transaminase: Nhal_2764.
- Alternative to step 5: Glyoxylate => Glycine. L-Alanine + Glyoxylate <=> Pyruvate + Glycine (R00369, EC 2.6.1.44). Catalysed by alanine-glyoxylate transaminase / serine-glyoxylate transaminase / serine-pyruvate transaminase: Nhal_2764.
6. Glycine => L-Serine. 5,10-Methylenetetrahydrofolate + Glycine + H2O <=> Tetrahydrofolate + L-Serine (R00945, EC 2.1.2.1). Catalysed by glycine hydroxymethyltransferase: Nhal_2809.
7. L-Serine + Glyoxylate <=> Hydroxypyruvate + Glycine (R00588, EC 2.6.1.45). Catalysed by alanine-glyoxylate transaminase / serine-glyoxylate transaminase / serine-pyruvate transaminase: Nhal_2764.
8. Hydroxypyruvate => D-Glycerate. D-Glycerate + NAD+ <=> Hydroxypyruvate + NADH + H+ (R01388, EC 1.1.1.29). Catalysed by glycerate dehydrogenase: Nhal_2802.
9. D-Glycerate => 3-Phospho-D-glycerate. ATP + D-Glycerate <=> ADP + 3-Phospho-D-glycerate (R01514, EC 2.7.1.31). Catalysed by D-glycerate 3-kinase: Nhal_2762.
10. From the product of step 7: Glycine => Ammonia. Glycine + Tetrahydrofolate + NAD+ <=> 5,10-Methylenetetrahydrofolate + Ammonia + CO2 + NADH + H+ (R01221, EC 1.4.1.27). Catalysed by glycine cleavage system P protein (glycine dehydrogenase) subunit 1: Nhal_1101; glycine cleavage system P protein (glycine dehydrogenase) subunit 2: Nhal_3681; dihydrolipoyl dehydrogenase: Nhal_2902, Nhal_2782, Nhal_0101; glycine cleavage system T protein (aminomethyltransferase): Nhal_3938; glycine cleavage system H protein: Nhal_1100.

Glyoxylate cycle (module M00012, partly present)
1. Acetyl-CoA + Oxaloacetate <=> Citrate. Citrate + CoA <=> Acetyl-CoA + H2O + Oxaloacetate (R00351, EC 2.3.3.1, 2.3.3.5). Catalysed by citrate synthase: Nhal_0580, Nhal_1402.
2. Citrate <=> cis-Aconitate. Citrate <=> cis-Aconitate + H2O (R01325, EC 4.2.1.3). Catalysed by aconitate hydratase: Nhal_1482; aconitate hydratase 2 / 2-methylisocitrate dehydratase: Nhal_2787.
3. cis-Aconitate <=> Isocitrate. Isocitrate <=> cis-Aconitate + H2O (R01900, EC 4.2.1.3). Catalysed by aconitate hydratase: Nhal_1482; aconitate hydratase 2 / 2-methylisocitrate dehydratase: Nhal_2787.
4. Isocitrate => Glyoxylate. Reaction R00479. No gene is listed for this step.
5. Acetyl-CoA + Glyoxylate => (S)-Malate. Reaction R00472 or R00473 then R10612. No gene is listed for this step.
6. (S)-Malate <=> Oxaloacetate. (S)-Malate + NAD+ <=> Oxaloacetate + NADH + H+ (R00342, EC 1.1.1.37). Catalysed by malate dehydrogenase: Nhal_0324.

Further reactions
- Acetyl-CoA => Acetoacetyl-CoA. 2 Acetyl-CoA <=> CoA + Acetoacetyl-CoA (R00238, EC 2.3.1.9). Catalysed by acetyl-CoA C-acetyltransferase: Nhal_2480, Nhal_2498.
- Formate <=> CO2. Formate + NAD+ <=> H+ + CO2 + NADH (R00519, EC 1.17.1.9). Catalysed by formate dehydrogenase major subunit: Nhal_1619, Nhal_2431; formate dehydrogenase iron-sulfur subunit: Nhal_1618; formate dehydrogenase subunit gamma: Nhal_1615; formate dehydrogenase beta subunit: Nhal_2430.
- Glycolate => Glyoxylate. Glycolate + Acceptor <=> Glyoxylate + Reduced acceptor (R00476, EC 1.1.99.14). Catalysed by glycolate dehydrogenase FAD-linked subunit: Nhal_2761; glycolate dehydrogenase FAD-binding subunit: Nhal_2670; glycolate dehydrogenase iron-sulfur subunit: Nhal_0846, Nhal_2667.
- Glycolate <=> Glyoxylate. Glycolate + NAD+ <=> Glyoxylate + NADH + H+ (R00717, EC 1.1.1.29). Catalysed by glycerate dehydrogenase: Nhal_2802.
- L-Glutamate => L-Glutamine. ATP + L-Glutamate + Ammonia <=> ADP + Orthophosphate + L-Glutamine (R00253, EC 6.3.1.2). Catalysed by glutamine synthetase: Nhal_0551.
- L-Glutamine + 2-Oxoglutarate => L-Glutamate. 2 L-Glutamate + 2 Oxidized ferredoxin <=> L-Glutamine + 2-Oxoglutarate + 2 Reduced ferredoxin + 2 H+ (R00021, EC 1.4.7.1). Catalysed by glutamate synthase (ferredoxin): Nhal_3177.
- Acetate => Acetyl-CoA. ATP + Acetate + CoA <=> AMP + Diphosphate + Acetyl-CoA (R00235, EC 6.2.1.1). Catalysed by acetyl-CoA synthetase: Nhal_2695.

Compounds on the reference map, across all species
Oxygen; CO2; Ammonia; Pyruvate; Acetyl-CoA; L-Glutamate; 2-Oxoglutarate; Hydrogen peroxide; Acetate; Oxaloacetate; Glycine; Succinate; Glyoxylate; Formate; L-Glutamine; L-Serine; Succinyl-CoA; Propanoyl-CoA; Glycerone phosphate; Butanoyl-CoA; (S)-Malate; Citrate; Glycolate; Hydroxypyruvate; 3-Phospho-D-glycerate; Oxalate; D-Glycerate; Glycolaldehyde; Isocitrate; Oxalyl-CoA; Acetoacetyl-CoA; cis-Aconitate; meso-Tartaric acid; 2-Phospho-D-glycerate; (S)-Methylmalonyl-CoA; Formyl-CoA; Crotonoyl-CoA; Pentanoyl-CoA; (R,R)-Tartaric acid; Dihydroxyfumarate; 2-Phosphoglycolate; 4-Hydroxy-2-oxoglutarate; 2-Hydroxy-3-oxopropanoate; D-Ribulose 1,5-bisphosphate; (R)-Methylmalonyl-CoA; Ethylene glycol; Mesaconate; 3-Ethylmalate; 3-Oxalomalate; 3-Propylmalate; Formyl phosphate; 2-Hydroxy-3-oxoadipate; 2-Hydroxy-3-oxosuccinate; trans-2,3-Epoxysuccinate; (R)-3-Hydroxybutanoyl-CoA; L-threo-3-Methylaspartate; L-Malyl-CoA; L-erythro-3-Methylmalyl-CoA; 2-Methylfumaryl-CoA; N-Formylderivatives; (2S)-Ethylmalonyl-CoA; (2S)-Methylsuccinyl-CoA; (2R)-Ethylmalonyl-CoA; D-Ribulose 1-phosphate

Modules complete in this genome
- Glycine cleavage system (M00621)

Related pathways
- Glycolysis / Gluconeogenesis; Citrate cycle (TCA cycle); Pentose phosphate pathway; Ascorbate and aldarate metabolism; Fatty acid degradation; Purine metabolism; Alanine, aspartate and glutamate metabolism; Glycine, serine and threonine metabolism; Pyruvate metabolism; Carbon fixation by Calvin cycle; Vitamin B6 metabolism; Nitrogen metabolism
